EMBL GEMs Mycobacterium chelonae CCUG 47445: Membrane Lipid Metabolism
Organism: Mycobacterium chelonae CCUG 47445
51 reactions and 32 genes.
The model file names no subsystems; reactions are grouped by the subsystem or pathway that their identifiers have in BiGG, VMH, KEGG or MetaCyc, so a group may be only a fragment of its pathway.

reaction | equation | compartment | EC | gene rule | PMID
ACOAD1f: Acyl-CoA dehydrogenase (butanoyl-CoA) | Butanoyl-CoA + FAD ⇌ Crotonoyl-CoA + FADH2 | cytosol | 1.3.99.3 | fadE29 or BB28_RS05750 or BB28_RS17420 or BB28_RS19370 or BB28_RS20975 or BB28_RS22260 or BB28_RS14975 | -
ECOAH1: 3-hydroxyacyl-CoA dehydratase (3-hydroxybutanoyl-CoA) | (S)-3-Hydroxybutanoyl-CoA ⇌ Crotonoyl-CoA + H2O | cytosol | 4.2.1.55 | BB28_RS01500 or BB28_RS03610 or BB28_RS03805 or BB28_RS05735 or BB28_RS13365 or BB28_RS16765 or BB28_RS21000 or BB28_RS16205 | -
ACOAD2f: Acyl-CoA dehydrogenase (hexanoyl-CoA) | FAD + Hexanoyl-CoA (n-C6:0CoA) ⇌ FADH2 + Trans-Hex-2-enoyl-CoA | cytosol | 1.3.99.3 | fadE29 or BB28_RS05750 or BB28_RS17420 or BB28_RS19370 or BB28_RS20975 or BB28_RS22260 or BB28_RS14975 | -
ECOAH2: 3-hydroxyacyl-CoA dehydratase (3-hydroxyhexanoyl-CoA) | (S)-3-Hydroxyhexanoyl-CoA ⇌ H2O + Trans-Hex-2-enoyl-CoA | cytosol | 4.2.1.74 | BB28_RS01500 or BB28_RS03610 or BB28_RS03805 or BB28_RS05735 or BB28_RS13365 or BB28_RS21000 or BB28_RS16205 | -
ACOAD3f: Acyl-CoA dehydrogenase (octanoyl-CoA) | FAD + Octanoyl-CoA (n-C8:0CoA) ⇌ FADH2 + Trans-Oct-2-enoyl-CoA | cytosol | 1.3.99.3 | fadE29 or BB28_RS17420 or BB28_RS19370 or BB28_RS20975 or BB28_RS22260 or BB28_RS14975 | -
ECOAH3: 3-hydroxyacyl-CoA dehydratase (3-hydroxyoctanoyl-CoA) | (S)-3-Hydroxyoctanoyl-CoA ⇌ H2O + Trans-Oct-2-enoyl-CoA | cytosol | 4.2.1.74 | BB28_RS01500 or BB28_RS03610 or BB28_RS03805 or BB28_RS05735 or BB28_RS13365 or BB28_RS21000 or BB28_RS16205 | -
ACOAD5f: Acyl-CoA dehydrogenase (dodecanoyl-CoA) | Dodecanoyl-CoA (n-C12:0CoA) + FAD → Trans-Dodec-2-enoyl-CoA + FADH2 | cytosol | 1.3.99.3 | fadE29 or BB28_RS17420 or BB28_RS19370 or BB28_RS20975 or BB28_RS22260 or BB28_RS14975 | -
ECOAH5: 3-hydroxyacyl-CoA dehydratase (3-hydroxydodecanoyl-CoA) | (S)-3-Hydroxydodecanoyl-CoA ⇌ Trans-Dodec-2-enoyl-CoA + H2O | cytosol | 4.2.1.74 | BB28_RS01500 or BB28_RS03610 or BB28_RS03805 or BB28_RS05735 or BB28_RS13365 or BB28_RS21000 or BB28_RS16205 | -
ACOAD6f: Acyl-CoA dehydrogenase (tetradecanoyl-CoA) | FAD + Tetradecanoyl-CoA (n-C14:0CoA) ⇌ FADH2 + Trans-Tetradec-2-enoyl-CoA | cytosol | 1.3.99.3 | fadE29 or BB28_RS17420 or BB28_RS19370 or BB28_RS20975 or BB28_RS22260 or BB28_RS14975 | -
CTECOAI6: 3-cis-2-trans-enoyl-CoA isomerase | Tetradecenoyl-CoA (n-C14:1CoA) ⇌ Trans-Tetradec-2-enoyl-CoA | cytosol | 5.3.3.8 | BB28_RS03805 or BB28_RS13365 or BB28_RS21000 or BB28_RS16205 | -
ECOAH6: 3-hydroxyacyl-CoA dehydratase (3-hydroxytetradecanoyl-CoA) | (S)-3-Hydroxytetradecanoyl-CoA ⇌ H2O + Trans-Tetradec-2-enoyl-CoA | cytosol | 4.2.1.74 | BB28_RS01500 or BB28_RS03610 or BB28_RS03805 or BB28_RS05735 or BB28_RS13365 or BB28_RS21000 or BB28_RS16205 | -
ACOAD8f: Acyl-CoA dehydrogenase (octadecanoyl-CoA) | FAD + Stearoyl-CoA (n-C18:0CoA) ⇌ FADH2 + Trans-Octadec-2-enoyl-CoA | cytosol | - | fadE29 or BB28_RS17420 or BB28_RS19370 or BB28_RS20975 or BB28_RS22260 or BB28_RS14975 | -
CTECOAI8: 3-cis-2-trans-enoyl-CoA isomerase | Octadecenoyl-CoA (n-C18:1CoA) ⇌ Trans-Octadec-2-enoyl-CoA | cytosol | 5.3.3.8 | BB28_RS03805 or BB28_RS13365 or BB28_RS21000 or BB28_RS16205 | -
ECOAH8: 3-hydroxyacyl-CoA dehydratase (3-hydroxyoctadecanoyl-CoA) | (S)-3-Hydroxyoctadecanoyl-CoA ⇌ H2O + Trans-Octadec-2-enoyl-CoA | cytosol | 4.2.1.134 | BB28_RS01500 or BB28_RS03805 or BB28_RS13365 or BB28_RS21000 or BB28_RS16205 | -
CTECOAI7: 3-cis-2-trans-enoyl-CoA isomerase | Hexadecenoyl-CoA (n-C16:1CoA) ⇌ Trans-Hexadec-2-enoyl-CoA | cytosol | 5.3.3.8 | BB28_RS03805 or BB28_RS13365 or BB28_RS21000 or BB28_RS16205 | -
ACOAD7f: Acyl-CoA dehydrogenase (hexadecanoyl-CoA) | FAD + Palmitoyl-CoA (n-C16:0CoA) ⇌ FADH2 + Trans-Hexadec-2-enoyl-CoA | cytosol | 1.3.99.3 | fadE29 or BB28_RS17420 or BB28_RS19370 or BB28_RS20975 or BB28_RS22260 or BB28_RS14975 | -
ECOAH7: 3-hydroxyacyl-CoA dehydratase (3-hydroxyhexadecanoyl-CoA) | (S)-3-Hydroxyhexadecanoyl-CoA ⇌ H2O + Trans-Hexadec-2-enoyl-CoA | cytosol | 4.2.1.74 | BB28_RS01500 or BB28_RS03610 or BB28_RS03805 or BB28_RS05735 or BB28_RS13365 or BB28_RS21000 or BB28_RS16205 | -
ACACT1r: Acetyl-CoA C-acetyltransferase | 2 Acetyl-CoA ⇌ Acetoacetyl-CoA + CoA | cytosol | 2.3.1.9 | BB28_RS01820 or fadA6 or BB28_RS04445 or BB28_RS05770 or BB28_RS07110 or BB28_RS17275 | -
HACD1: 3-hydroxyacyl-CoA dehydrogenase (acetoacetyl-CoA) | Acetoacetyl-CoA + H+ + NADH ⇌ (S)-3-Hydroxybutanoyl-CoA + NAD+ | cytosol | 1.1.1.35 | BB28_RS01500 or BB28_RS03600 or BB28_RS03610 | -
HACD1i: 3-hydroxyacyl-CoA dehydrogenase (acetoacetyl-CoA) | (S)-3-Hydroxybutanoyl-CoA + NAD+ → Acetoacetyl-CoA + H+ + NADH | cytosol | 1.1.1.35 | BB28_RS01500 or BB28_RS01760 | -
KAT1: 3-ketoacyl-CoA thiolase | Acetoacetyl-CoA + CoA → 2 Acetyl-CoA | cytosol | 2.3.1.9 | BB28_RS04445 or BB28_RS17275 | -
ACACT2r: Acetyl-CoA C-acyltransferase (butanoyl-CoA) (r) | Acetyl-CoA + Butanoyl-CoA ⇌ 3-Oxohexanoyl-CoA + CoA | cytosol | 2.3.1.9 | fadA6 or BB28_RS04445 or BB28_RS05770 or BB28_RS17275 | -
HACD2: 3-hydroxyacyl-CoA dehydrogenase (3-oxohexanoyl-CoA) | 3-Oxohexanoyl-CoA + H+ + NADH ⇌ (S)-3-Hydroxyhexanoyl-CoA + NAD+ | cytosol | 1.1.1.35 | BB28_RS01500 or BB28_RS03600 or BB28_RS03610 | -
HACD2i: 3-hydroxyacyl-CoA dehydrogenase (3-oxohexanoyl-CoA) | (S)-3-Hydroxyhexanoyl-CoA + NAD+ → 3-Oxohexanoyl-CoA + H+ + NADH | cytosol | 1.1.1.35 | BB28_RS01500 or BB28_RS01760 | -
ACACT3r: Acetyl-CoA C-acyltransferase (hexanoyl-CoA) (r) | Acetyl-CoA + Hexanoyl-CoA (n-C6:0CoA) ⇌ 3-Oxooctanoyl-CoA + CoA | cytosol | 2.3.1.9 | fadA6 or BB28_RS04445 or BB28_RS05770 or BB28_RS17275 | -
HACD3: 3-hydroxyacyl-CoA dehydrogenase (3-oxooctanoyl-CoA) | 3-Oxooctanoyl-CoA + H+ + NADH ⇌ (S)-3-Hydroxyoctanoyl-CoA + NAD+ | cytosol | 1.1.1.35 | BB28_RS01500 or BB28_RS03600 or BB28_RS03610 | -
HACD3i: 3-hydroxyacyl-CoA dehydrogenase (3-oxooctanoyl-CoA) | (S)-3-Hydroxyoctanoyl-CoA + NAD+ → 3-Oxooctanoyl-CoA + H+ + NADH | cytosol | 1.1.1.35 | BB28_RS01500 or BB28_RS01760 | -
ACACT4r: Acetyl-CoA C-acyltransferase (octanoyl-CoA) (r) | Acetyl-CoA + Octanoyl-CoA (n-C8:0CoA) ⇌ 3-Oxodecanoyl-CoA + CoA | cytosol | 2.3.1.9 | fadA6 or BB28_RS04445 or BB28_RS05770 or BB28_RS17275 | -
HACD4: 3-hydroxyacyl-CoA dehydrogenase (3-oxodecanoyl-CoA) | 3-Oxodecanoyl-CoA + H+ + NADH ⇌ (S)-3-Hydroxydecanoyl-CoA + NAD+ | cytosol | 1.1.1.35 | BB28_RS01500 or BB28_RS03600 or BB28_RS03610 | -
ECOAH4: 3-hydroxyacyl-CoA dehydratase (3-hydroxydecanoyl-CoA) | (S)-3-Hydroxydecanoyl-CoA ⇌ Trans-Dec-2-enoyl-CoA + H2O | cytosol | 4.2.1.74 | BB28_RS01500 or BB28_RS03610 or BB28_RS03805 or BB28_RS05735 or BB28_RS13365 or BB28_RS21000 or BB28_RS16205 | -
ACOAD4f: Acyl-CoA dehydrogenase (decanoyl-CoA) | Decanoyl-CoA (n-C10:0CoA) + FAD ⇌ Trans-Dec-2-enoyl-CoA + FADH2 | cytosol | 1.3.99.3 | fadE29 or BB28_RS17420 or BB28_RS19370 or BB28_RS20975 or BB28_RS22260 or BB28_RS14975 | -
HACD4i: 3-hydroxyacyl-CoA dehydrogenase (3-oxodecanoyl-CoA) | (S)-3-Hydroxydecanoyl-CoA + NAD+ → 3-Oxodecanoyl-CoA + H+ + NADH | cytosol | 1.1.1.35 | BB28_RS01500 or BB28_RS01760 | -
ACACT6r: Acetyl-CoA C-acyltransferase (dodecanoyl-CoA) (r) | Acetyl-CoA + Dodecanoyl-CoA (n-C12:0CoA) ⇌ 3-Oxotetradecanoyl-CoA + CoA | cytosol | 2.3.1.9 | fadA6 or BB28_RS04445 or BB28_RS05770 or BB28_RS17275 | -
HACD6: 3-hydroxyacyl-CoA dehydrogenase (3-oxotetradecanoyl-CoA) | 3-Oxotetradecanoyl-CoA + H+ + NADH ⇌ (S)-3-Hydroxytetradecanoyl-CoA + NAD+ | cytosol | 1.1.1.35 | BB28_RS01500 or BB28_RS03600 or BB28_RS03610 | -
HACD6i: 3-hydroxyacyl-CoA dehydrogenase (3-oxotetradecanoyl-CoA) | (S)-3-Hydroxytetradecanoyl-CoA + NAD+ → 3-Oxotetradecanoyl-CoA + H+ + NADH | cytosol | 1.1.1.35 | BB28_RS01500 or BB28_RS01760 | -
ACACT7r: Acetyl-CoA C-acyltransferase (tetradecanoyl-CoA) (r) | Acetyl-CoA + Tetradecanoyl-CoA (n-C14:0CoA) ⇌ 3-Oxohexadecanoyl-CoA + CoA | cytosol | 2.3.1.9 | fadA6 or BB28_RS04445 or BB28_RS05770 or BB28_RS17275 | -
HACD7: 3-hydroxyacyl-CoA dehydrogenase (3-oxohexadecanoyl-CoA) | 3-Oxohexadecanoyl-CoA + H+ + NADH ⇌ (S)-3-Hydroxyhexadecanoyl-CoA + NAD+ | cytosol | 1.1.1.35 | BB28_RS01500 or BB28_RS03600 or BB28_RS03610 | -
HACD7i: 3-hydroxyacyl-CoA dehydrogenase (3-oxohexadecanoyl-CoA) | (S)-3-Hydroxyhexadecanoyl-CoA + NAD+ → 3-Oxohexadecanoyl-CoA + H+ + NADH | cytosol | 1.1.1.35 | BB28_RS01500 or BB28_RS01760 | -
ACACT8r: Acetyl-CoA acyltransferase (hexadecanoyl-CoA), (r) | 3-Oxooctadecanoyl-CoA + CoA ⇌ Acetyl-CoA + Palmitoyl-CoA (n-C16:0CoA) | cytosol | - | fadA6 or BB28_RS04445 or BB28_RS17275 | -
ACCOAC: Acetyl-CoA carboxylase | Acetyl-CoA + ATP + Bicarbonate → ADP + H+ + Malonyl-CoA + Phosphate | cytosol | 6.4.1.2 | BB28_RS18170 and BB28_RS18175 | -
MCOATA: Malonyl-CoA-ACP transacylase | Acyl carrier protein + Malonyl-CoA ⇌ CoA + Malonyl-[acyl-carrier protein] | cytosol | 2.3.1.86 | BB28_RS09445 | -
KAS14: Beta-ketoacyl-ACP synthase | Acetyl-ACP + H+ + Malonyl-[acyl-carrier protein] → Acyl carrier protein + Acetoacetyl-ACP + CO2 | cytosol | 2.3.1.86 | BB28_RS06770 or BB28_RS06780 or BB28_RS10640 | -
ACOATA: Acetyl-CoA ACP transacylase | Acyl carrier protein + Acetyl-CoA ⇌ Acetyl-ACP + CoA | cytosol | 2.3.1.86 | BB28_RS06780 or BB28_RS17915 or (acpM and BB28_RS17915) | -
KAS15: Beta-ketoacyl-ACP synthase (2) | Acetyl-CoA + H+ + Malonyl-[acyl-carrier protein] → Acetoacetyl-ACP + CO2 + CoA | cytosol | 2.3.1.180 | BB28_RS06780 or BB28_RS17915 | -
KAS16: 3-hydroxy-myristoyl-ACP synthesis | Dodecanoyl-ACP (n-C12:0ACP) + 2 H+ + Malonyl-[acyl-carrier protein] + NADPH → (R)-3-Hydroxytetradecanoyl-[acyl-carrier protein] + Acyl carrier protein + CO2 + NADP+ | cytosol | - | BB28_RS06790 and BB28_RS06780 | -
MACPD: Malonyl-ACP decarboxylase | H+ + Malonyl-[acyl-carrier protein] → Acetyl-ACP + CO2 | cytosol | 4.1.1.87 | BB28_RS06780 | -
ACACT5r: Acetyl-CoA C-acyltransferase (decanoyl-CoA) (r) | 3-Oxododecanoyl-CoA + CoA → Acetyl-CoA + Decanoyl-CoA (n-C10:0CoA) | cytosol | 2.3.1.9 | fadA6 or BB28_RS04445 or BB28_RS05770 or BB28_RS17275 | -
HACD5: 3-hydroxyacyl-CoA dehydrogenase (3-oxododecanoyl-CoA) | 3-Oxododecanoyl-CoA + H+ + NADH ⇌ (S)-3-Hydroxydodecanoyl-CoA + NAD+ | cytosol | 1.1.1.35 | BB28_RS01500 or BB28_RS03600 or BB28_RS03610 | -
HACD5i: 3-hydroxyacyl-CoA dehydrogenase (3-oxododecanoyl-CoA) | (S)-3-Hydroxydodecanoyl-CoA + NAD+ → 3-Oxododecanoyl-CoA + H+ + NADH | cytosol | 1.1.1.35 | BB28_RS01500 or BB28_RS01760 | -
HACD8: 3-hydroxyacyl-CoA dehydrogenase (3-oxooctadecanoyl-CoA), peroxisomal | 3-Oxooctadecanoyl-CoA + H+ + NADH ⇌ (S)-3-Hydroxyoctadecanoyl-CoA + NAD+ | cytosol | 1.1.1.35 | BB28_RS01500 or BB28_RS03600 | -
HACD8i: 3-hydroxyacyl-CoA dehydrogenase (3-oxooctadecanoyl-CoA) | (S)-3-Hydroxyoctadecanoyl-CoA + NAD+ → 3-Oxooctadecanoyl-CoA + H+ + NADH | cytosol | 1.1.1.35 | BB28_RS01500 | -